7-cyano-7-deazaguanine biosynthesis in Arboricoccus pini

Class: Purine metabolism. Proteins placed by automatic annotation (unreviewed entries).

Member: 6-carboxytetrahydropterin synthase (EC 4.1.2.50). Genes: SAMN07250955_101465 (A0A212Q7E0), SAMN07250955_11157 (A0A212RNJ4)
  7,8-dihydroneopterin 3'-triphosphate + H2O = 6-carboxy-5,6,7,8-tetrahydropterin + triphosphate + acetaldehyde + 2 H(+) [RHEA:27966]
Member: 7-carboxy-7-deazaguanine synthase (EC 4.3.99.3). Genes: queE (SAMN07250955_11158, A0A212RN74)
  6-carboxy-5,6,7,8-tetrahydropterin + H(+) = 7-carboxy-7-carbaguanine + NH4(+) [RHEA:27974]
Member: 7-cyano-7-deazaguanine synthase (EC 6.3.4.20). Genes: queC (SAMN07250955_11156, A0A212RNJ1)
  7-carboxy-7-carbaguanine + NH4(+) + 2 ATP = 7-cyano-7-carbaguanine + 2 AMP + 2 diphosphate + 2 H(+) [RHEA:27982]
